Organism: Solanum tuberosum
Source: MapMan bin assignment (Mercator4 v7, UniTato)

E2 ubiquitin-conjugating protein *(PHO2) (4):
Soltu.DM.01G051230, Soltu.DM.02G017630, Soltu.DM.04G006880, Soltu.DM.04G006910

E3 ubiquitin ligase *(NLA) (2):
Soltu.DM.09G023400, Soltu.DM.11G017440

Exporter *(ERD1) (2):
Soltu.DM.04G035000, Soltu.DM.07G008820

Polyphosphate phosphatase *(TTM3) (2):
Soltu.DM.06G023960, Soltu.DM.07G002890

MapMan bin: Nutrient uptake > phosphorus assimilation > phosphate homeostasis
Identifier: 25.3.3
Parent bin: Nutrient uptake > phosphorus assimilation
Child terms with annotated genes: Nutrient uptake > phosphorus assimilation > phosphate homeostasis > E2 ubiquitin-conjugating protein *(PHO2) (4); Nutrient uptake > phosphorus assimilation > phosphate homeostasis > E3 ubiquitin ligase *(NLA) (2); Nutrient uptake > phosphorus assimilation > phosphate homeostasis > phosphate exporter *(ERD1) (2); Nutrient uptake > phosphorus assimilation > phosphate homeostasis > polyphosphate phosphatase *(TTM3) (2)
